cleft palate, cardiac defects, and intellectual disability
Mus musculus, Rat Genome Database disease ontology annotations

A syndrome characterized by a combination of congenital heart defects, variable cleft lip/palate, short stature, microcephaly, and digital anomalies that has material basis in heterozygous mutation in the MEIS2 gene on chromosome 15q14.

Identifier: DOID:0111697
Synonyms: Cardiac Malformation, Cleft Lip-Palate, Microcephaly and Digital Anomalies; cleft palate, cardiac defects, and impaired intellectual development; cleft palate, cardiac defects, and mental retardation; CPCMR
Parent terms: is a autosomal dominant disease; is a microcephaly; is a congenital heart disease; is a cleft palate; is a cleft lip
Evidence codes: ISO sequence orthology

Genes annotated directly (1):
- Meis2 (Meis homeobox 2): ISO from CTD; ISO from OMIM; ISO from ClinVar PMID:17576681
